Fatty acid biosynthesis in Caballeronia choica

Class: Lipid metabolism. Proteins placed by automatic annotation (unreviewed entries).

Member: enoyl-[acyl-carrier-protein] reductase (NADH) (EC 1.3.1.9). Genes: AWB68_00147 (A0A158EZS8), AWB68_02009 (A0A158HHY0), AWB68_07969 (A0A158KZU4)
  a 2,3-saturated acyl-[ACP] + NAD(+) = a (2E)-enoyl-[ACP] + NADH + H(+) [RHEA:10240]
Member: beta-ketoacyl-[acyl-carrier-protein] synthase III (EC 2.3.1.180). Genes: fabH (AWB68_00433, A0A158FC71)
  malonyl-[ACP] + acetyl-CoA + H(+) = 3-oxobutanoyl-[ACP] + CO2 + CoA [RHEA:12080]
Member: 3-oxoacyl-[acyl-carrier-protein] reductase (EC 1.1.1.100). Genes: AWB68_00435 (A0A158FA83)
  a (3R)-hydroxyacyl-[ACP] + NADP(+) = a 3-oxoacyl-[ACP] + NADPH + H(+) [RHEA:17397]
Member: beta-ketoacyl-[acyl-carrier-protein] synthase I (EC 2.3.1.41); beta-ketoacyl-[acyl-carrier-protein] synthase II (EC 2.3.1.179). Genes: AWB68_00437 (A0A158F9Y3), AWB68_01038 (A0A158FW51)
  a fatty acyl-[ACP] + malonyl-[ACP] + H(+) = a 3-oxoacyl-[ACP] + holo-[ACP] + CO2 [RHEA:22836]
  (9Z)-hexadecenoyl-[ACP] + malonyl-[ACP] + H(+) = 3-oxo-(11Z)-octadecenoyl-[ACP] + holo-[ACP] + CO2 [RHEA:55040]
Other members. Genes: acpP (AWB68_00436, A0A158FA90), acpP (AWB68_05392, A0A158KBZ9), AWB68_06449 (A0A158KNG3), AWB68_07362 (A0A158KU31)
